One subsystem of Minicystis-rosea (paromita98/RECONSTRUCTION-OF-GENOME-SCALE-METABOLIC-MODEL), a genome-scale metabolic model of Minicystis rosea: 3 reactions and 2 genes.

1. (5Z,13E)-(15S)-9alpha,11alpha-Epidioxy-15-hydroxyprosta-5,13-thromboxane-A2-isomerase, EC 5.3.99.5
   Prostaglandin H2 <-> Thromboxane A2  (cytosol)
   Genes: NZ_CP016211_1_15391684_15393021

2. (5Z)-(15S)-11alpha-hydroxy-9,15-dioxoprostanoate:NAD+ delta13-oxidoreductase, EC 1.3.1.48
   H+ + NADH + (5Z,13E)-11alpha-Hydroxy-9,15-dioxoprost-13-enoate -> NAD + (5Z)-(15S)-11alpha-Hydroxy-9,15-dioxoprostanoate  (cytosol)
   Genes: NZ_CP016211_1_1730065_1731060

3. (5Z)-(15S)-11alpha-hydroxy-9,15-dioxoprostanoate:NADP+ delta13-oxidoreductase, EC 1.3.1.48
   H+ + NADPH + (5Z,13E)-11alpha-Hydroxy-9,15-dioxoprost-13-enoate -> NADP + (5Z)-(15S)-11alpha-Hydroxy-9,15-dioxoprostanoate  (cytosol)
   Genes: NZ_CP016211_1_1730065_1731060

Genes: NZ_CP016211_1_15391684_15393021, NZ_CP016211_1_1730065_1731060

Subsystem: icosapentaenoate metabolites biosynthesis